Pathway: Tyrosine metabolism - Aquirufa antheringensis
KEGG pathway aanh00350
Organism: Aquirufa antheringensis (Prokaryotes > Bacteria > Bacteroidota > Aquirufa)
The steps and any description are KEGG's general ones. This genome's genes are matched to them by orthology.
Class: Metabolism > Amino acid metabolism

## Reactions
L-Tyrosine <=> 3-(4-Hydroxyphenyl)pyruvate. L-Tyrosine + 2-Oxoglutarate <=> 3-(4-Hydroxyphenyl)pyruvate + L-Glutamate (R00734, EC 2.6.1.1, 2.6.1.9). Catalysed by aspartate aminotransferase: G9X63_01750; histidinol-phosphate aminotransferase: hisC (G9X63_10575).
